Ubiquinone biosynthesis in Helobdella robusta

Class: Cofactor biosynthesis. Proteins placed by automatic annotation (unreviewed entries).

Member: 2-methoxy-6-polyprenyl-1,4-benzoquinol methylase (EC 2.1.1.201). Genes: 20216978 (T1G7D1)
  a 2-methoxy-6-(all-trans-polyprenyl)benzene-1,4-diol + S-adenosyl-L-methionine = a 5-methoxy-2-methyl-3-(all-trans-polyprenyl)benzene-1,4-diol + S-adenosyl-L-homocysteine + H(+) [RHEA:28286]
Member: 3-demethylubiquinol 3-O-methyltransferase (EC 2.1.1.64); polyprenyldihydroxybenzoate methyltransferase (EC 2.1.1.114). Genes: 20210392 (T1FNJ5)
  a 3-demethylubiquinol + S-adenosyl-L-methionine = a ubiquinol + S-adenosyl-L-homocysteine + H(+) [RHEA:44380]
  a 3-demethylubiquinone + S-adenosyl-L-methionine = a ubiquinone + S-adenosyl-L-homocysteine [RHEA:81215]
  a 3,4-dihydroxy-5-(all-trans-polyprenyl)benzoate + S-adenosyl-L-methionine = a 4-hydroxy-3-methoxy-5-(all-trans-polyprenyl)benzoate + S-adenosyl-L-homocysteine + H(+) [RHEA:44452]
Member: 4-hydroxybenzoate polyprenyltransferase (EC 2.5.1.39). Genes: 20214926 (T1G1H8)
  an all-trans-polyprenyl diphosphate + 4-hydroxybenzoate = a 4-hydroxy-3-(all-trans-polyprenyl)benzoate + diphosphate [RHEA:44504]
  all-trans-decaprenyl diphosphate + 4-hydroxybenzoate = 4-hydroxy-3-(all-trans-decaprenyl)benzoate + diphosphate [RHEA:44564]
  all-trans-nonaprenyl diphosphate + 4-hydroxybenzoate = 4-hydroxy-3-(all-trans-nonaprenyl)benzoate + diphosphate [RHEA:17709]
Member: 3-demethoxyubiquinol 3-hydroxylase (EC 1.14.99.60). Genes: 20195559 (T1EG57)
  a 5-methoxy-2-methyl-3-(all-trans-polyprenyl)benzene-1,4-diol + AH2 + O2 = a 3-demethylubiquinol + A + H2O [RHEA:50908]
Member: 4-hydroxy-3-methoxy-5-polyprenylbenzoate decarboxylase (EC 4.1.1.130). Genes: 20216294 (T1G5E7)
  a 4-hydroxy-3-methoxy-5-(all-trans-polyprenyl)benzoate + H(+) = a 2-methoxy-6-(all-trans-polyprenyl)phenol + CO2 [RHEA:81179]
Member: 2-methoxy-6-polyprenylphenol 4-hydroxylase (EC 1.14.15.46); 4-hydroxy-3-polyprenylbenzoate 5-hydroxylase (EC 1.14.15.45). Genes: 20195780 (T1EGT0)
  a 2-methoxy-6-(all-trans-polyprenyl)phenol + 2 reduced [2Fe-2S]-[ferredoxin] + O2 + 2 H(+) = a 2-methoxy-6-(all-trans-polyprenyl)benzene-1,4-diol + 2 oxidized [2Fe-2S]-[ferredoxin] + H2O [RHEA:81183]
  a 4-hydroxy-3-(all-trans-polyprenyl)benzoate + 2 reduced [2Fe-2S]-[ferredoxin] + O2 + 2 H(+) = a 3,4-dihydroxy-5-(all-trans-polyprenyl)benzoate + 2 oxidized [2Fe-2S]-[ferredoxin] + H2O [RHEA:81195]
Other members. Genes: 20217261 (T1G864)
